# Chromatin organisation > organelle machinery > SWI-B chromatin-remodeling complexes

Organism: Cardamine hirsuta
Source: MapMan bin assignment (PLAZA 5.0)

Chromatin organisation > organelle machinery > SWI-B chromatin-remodeling complexes > component SWIB (4):
CARHR031060, CARHR077600, CARHR129790, CARHR242480

Identifier: 12.6.1
Parent bin: Chromatin organisation > organelle machinery
Child terms with annotated genes: Chromatin organisation > organelle machinery > SWI-B chromatin-remodeling complexes > component SWIB (4)
